Organism: Steatornis caripensis. Proteins placed by automatic annotation (unreviewed entries).

Sub-pathway: 5-amino-1-(5-phospho-D-ribosyl)imidazole from N(2)-formyl-N(1)-(5-phospho-D-ribosyl)glycinamide
Step 2 of 2: phosphoribosylformylglycinamidine cyclo-ligase (EC 6.3.3.1); phosphoribosylamine--glycine ligase (EC 6.3.4.13); phosphoribosylglycinamide formyltransferase 1 (EC 2.1.2.2). Genes: Gart_1 (STECAR_R11269, A0A7K6WTW6)
  2-formamido-N(1)-(5-O-phospho-beta-D-ribosyl)acetamidine + ATP = 5-amino-1-(5-phospho-beta-D-ribosyl)imidazole + ADP + phosphate + H(+) [RHEA:23032]
  5-phospho-beta-D-ribosylamine + glycine + ATP = N(1)-(5-phospho-beta-D-ribosyl)glycinamide + ADP + phosphate + H(+) [RHEA:17453]
  N(1)-(5-phospho-beta-D-ribosyl)glycinamide + (6R)-10-formyltetrahydrofolate = N(2)-formyl-N(1)-(5-phospho-beta-D-ribosyl)glycinamide + (6S)-5,6,7,8-tetrahydrofolate + H(+) [RHEA:15053]

Sub-pathway: 5-amino-1-(5-phospho-D-ribosyl)imidazole-4-carboxamide from 5-amino-1-(5-phospho-D-ribosyl)imidazole-4-carboxylate
Step 2 of 2: adenylosuccinate lyase (EC 4.3.2.2). Genes: Adsl (STECAR_R08267, A0A7K6VZN0)
  (2S)-2-[5-amino-1-(5-phospho-beta-D-ribosyl)imidazole-4-carboxamido]succinate = 5-amino-1-(5-phospho-beta-D-ribosyl)imidazole-4-carboxamide + fumarate [RHEA:23920]
  N(6)-(1,2-dicarboxyethyl)-AMP = fumarate + AMP [RHEA:16853]

Sub-pathway: IMP from 5-formamido-1-(5-phospho-D-ribosyl)imidazole-4-carboxamide
Step 1 of 1: IMP cyclohydrolase (EC 3.5.4.10); phosphoribosylaminoimidazolecarboxamide formyltransferase (EC 2.1.2.3). Genes: Atic (STECAR_R12598, A0A7K6WNT4)
  IMP + H2O = 5-formamido-1-(5-phospho-D-ribosyl)imidazole-4-carboxamide [RHEA:18445]
  (6R)-10-formyltetrahydrofolate + 5-amino-1-(5-phospho-beta-D-ribosyl)imidazole-4-carboxamide = 5-formamido-1-(5-phospho-D-ribosyl)imidazole-4-carboxamide + (6S)-5,6,7,8-tetrahydrofolate [RHEA:22192]
  10-formyldihydrofolate + 5-amino-1-(5-phospho-beta-D-ribosyl)imidazole-4-carboxamide = 5-formamido-1-(5-phospho-D-ribosyl)imidazole-4-carboxamide + 7,8-dihydrofolate [RHEA:59144]

Not placed at a step:
Other members. Genes: Airc (STECAR_R14088, A0A7K6WFP8)

Pathway: IMP biosynthesis via de novo pathway (purine metabolism) in Steatornis caripensis.
